# Terpenoid backbone biosynthesis - Halomonas cupida
KEGG pathway hck00900
Organism: Halomonas cupida (Prokaryotes > Bacteria > other Gammaproteobacteria > Halomonas)
Derived from the reference map by orthology, which does not show that the pathway is active here.
Class: Metabolism > Metabolism of terpenoids and polyketides

Terpenoids, also known as isoprenoids, are a large class of natural products consisting of isoprene (C5) units. There are two biosynthetic pathways, the mevalonate pathway and the non-mevalonate pathway or the MEP/DOXP pathway, for the terpenoid building blocks: isopentenyl diphosphate (IPP) and dimethylallyl diphosphate (DMAPP). The action of prenyltransferases then generates higher-order building blocks: geranyl diphosphate (GPP), farsenyl diphosphate (FPP), and geranylgeranyl diphosphate (GGPP), which are the precursors of monoterpenoids (C10), sesquiterpenoids (C15), and diterpenoids (C20), respectively. Condensation of these building blocks gives rise to the precursors of sterols (C30) and carotenoids (C40). The MEP/DOXP pathway is absent in higher animals and fungi, but in green plants the MEP/DOXP and mevalonate pathways co-exist in separate cellular compartments. The MEP/DOXP pathway, operating in the plastids, is responsible for the formation of essential oil monoterpenes and linalyl acetate, some sesquiterpenes, diterpenes, and carotenoids and phytol. The mevalonate pathway, operating in the cytosol, gives rise to triterpenes, sterols, and most sesquiterpenes.

C5 isoprenoid biosynthesis, non-mevalonate pathway (module M00096, partly present)
(1) D-Glyceraldehyde 3-phosphate + Pyruvate <=> 1-Deoxy-D-xylulose 5-phosphate. Pyruvate + D-Glyceraldehyde 3-phosphate <=> 1-Deoxy-D-xylulose 5-phosphate + CO2 (R05636, EC 2.2.1.7). Catalysed by 1-deoxy-D-xylulose-5-phosphate synthase: dxs (MRB56_00485).
(2) 1-Deoxy-D-xylulose 5-phosphate => 2-C-Methyl-D-erythritol 4-phosphate. 2-C-Methyl-D-erythritol 4-phosphate + NADP+ <=> 1-Deoxy-D-xylulose 5-phosphate + NADPH + H+ (R05688, EC 1.1.1.267). Catalysed by 1-deoxy-D-xylulose-5-phosphate reductoisomerase: ispC (MRB56_03065).
(3) 2-C-Methyl-D-erythritol 4-phosphate => 4-(Cytidine 5'-diphospho)-2-C-methyl-D-erythritol. 2-C-Methyl-D-erythritol 4-phosphate + CTP <=> 4-(Cytidine 5'-diphospho)-2-C-methyl-D-erythritol + Diphosphate (R05633, EC 2.7.7.60). Catalysed by 2-C-methyl-D-erythritol 4-phosphate cytidylyltransferase: ispD (MRB56_18315).
(4) 4-(Cytidine 5'-diphospho)-2-C-methyl-D-erythritol => 2-Phospho-4-(cytidine 5'-diphospho)-2-C-methyl-D-erythritol. 4-(Cytidine 5'-diphospho)-2-C-methyl-D-erythritol + ATP <=> 2-Phospho-4-(cytidine 5'-diphospho)-2-C-methyl-D-erythritol + ADP (R05634, EC 2.7.1.148). Catalysed by 4-diphosphocytidyl-2-C-methyl-D-erythritol kinase: ispE (MRB56_08400).
(5) 2-Phospho-4-(cytidine 5'-diphospho)-2-C-methyl-D-erythritol => 2-C-Methyl-D-erythritol 2,4-cyclodiphosphate. 2-Phospho-4-(cytidine 5'-diphospho)-2-C-methyl-D-erythritol <=> 2-C-Methyl-D-erythritol 2,4-cyclodiphosphate + CMP (R05637, EC 4.6.1.12). Catalysed by 2-C-methyl-D-erythritol 2,4-cyclodiphosphate synthase: ispF (MRB56_18310).
(6) 2-C-Methyl-D-erythritol 2,4-cyclodiphosphate => 1-Hydroxy-2-methyl-2-butenyl 4-diphosphate. 2-C-Methyl-D-erythritol 2,4-cyclodiphosphate + 2 Reduced ferredoxin <=> 1-Hydroxy-2-methyl-2-butenyl 4-diphosphate + H2O + 2 Oxidized ferredoxin (R08689, EC 1.17.7.1). Catalysed by (E)-4-hydroxy-3-methylbut-2-enyl-diphosphate synthase: ispG (MRB56_19435). Alternatively: 1-Hydroxy-2-methyl-2-butenyl 4-diphosphate + H2O + Oxidized flavodoxin <=> 2-C-Methyl-D-erythritol 2,4-cyclodiphosphate + Reduced flavodoxin (R10859, EC 1.17.7.3). Catalysed by (E)-4-hydroxy-3-methylbut-2-enyl-diphosphate synthase: ispG.
(7) 1-Hydroxy-2-methyl-2-butenyl 4-diphosphate => Isopentenyl diphosphate. 1-Hydroxy-2-methyl-2-butenyl 4-diphosphate + 2 Reduced ferredoxin + 2 H+ <=> Isopentenyl diphosphate + 2 Oxidized ferredoxin + H2O (R05884, EC 1.17.7.4). Catalysed by 4-hydroxy-3-methylbut-2-en-1-yl diphosphate reductase: ispH (MRB56_02635).
(8) Isopentenyl diphosphate <=> Dimethylallyl diphosphate. Reaction R01123. No gene is listed for this step.

C10-C20 isoprenoid biosynthesis, bacteria (module M00364, partly present)
(1) Dimethylallyl diphosphate + Isopentenyl diphosphate => Geranyl diphosphate. Dimethylallyl diphosphate + Isopentenyl diphosphate <=> Diphosphate + Geranyl diphosphate (R01658, EC 2.5.1.1). Catalysed by geranylgeranyl diphosphate synthase, type II: ispA (MRB56_00480).
(2) Geranyl diphosphate + Isopentenyl diphosphate => trans,trans-Farnesyl diphosphate. Geranyl diphosphate + Isopentenyl diphosphate <=> Diphosphate + trans,trans-Farnesyl diphosphate (R02003, EC 2.5.1.10). Catalysed by geranylgeranyl diphosphate synthase, type II: ispA.
(3) trans,trans-Farnesyl diphosphate + Isopentenyl diphosphate => Geranylgeranyl diphosphate. trans,trans-Farnesyl diphosphate + Isopentenyl diphosphate <=> Diphosphate + Geranylgeranyl diphosphate (R02061, EC 2.5.1.29). Catalysed by geranylgeranyl diphosphate synthase, type II: ispA.

Further reactions
* Acetyl-CoA <=> Acetoacetyl-CoA. 2 Acetyl-CoA <=> CoA + Acetoacetyl-CoA (R00238, EC 2.3.1.9). Catalysed by acetyl-CoA C-acetyltransferase: MRB56_01280, MRB56_14625, MRB56_16150.
* (S)-3-Hydroxy-3-methylglutaryl-CoA <=> (R)-Mevalonate. (R)-Mevalonate + CoA + 2 NAD+ <=> (S)-3-Hydroxy-3-methylglutaryl-CoA + 2 NADH + 2 H+ (R02081, EC 1.1.1.88). Catalysed by hydroxymethylglutaryl-CoA reductase: MRB56_19835.
* trans-Anhydromevalonate 5-phosphate => Isopentenyl phosphate. trans-Anhydromevalonate 5-phosphate <=> Isopentenyl phosphate + CO2 (R12895, EC 4.1.1.126). Catalysed by flavin prenyltransferase: MRB56_09445.
* 1-Hydroxy-2-methyl-2-butenyl 4-diphosphate => Dimethylallyl diphosphate. Dimethylallyl diphosphate + 2 Oxidized ferredoxin + H2O <=> 1-Hydroxy-2-methyl-2-butenyl 4-diphosphate + 2 Reduced ferredoxin + 2 H+ (R08210, EC 1.17.7.4). Catalysed by 4-hydroxy-3-methylbut-2-en-1-yl diphosphate reductase: ispH.
* trans,trans-Farnesyl diphosphate => di-trans,poly-cis-Undecaprenyl diphosphate. trans,trans-Farnesyl diphosphate + 8 Isopentenyl diphosphate <=> di-trans,poly-cis-Undecaprenyl diphosphate + 8 Diphosphate (R06447, EC 2.5.1.31). Catalysed by undecaprenyl diphosphate synthase: uppS (MRB56_03055).
* trans,trans-Farnesyl diphosphate => all-trans-Octaprenyl diphosphate. trans,trans-Farnesyl diphosphate + 5 Isopentenyl diphosphate <=> all-trans-Octaprenyl diphosphate + 5 Diphosphate (R09248, EC 2.5.1.90). Catalysed by octaprenyl-diphosphate synthase: ispB (MRB56_02580).
